# Lysine degradation - Rothia kristinae
KEGG pathway rkr00310
Organism: Rothia kristinae (Prokaryotes > Bacteria > Actinomycetota > Rothia)
Derived from the reference map by orthology, which does not show that the pathway is active here.
Class: Metabolism > Amino acid metabolism

[Reactions]
* 5-Aminopentanoate <=> 5-Oxopentanoate. 5-Aminopentanoate + 2-Oxoglutarate <=> 5-Oxopentanoate + L-Glutamate (R02274, EC 2.6.1.48). Catalysed by 4-aminobutyrate aminotransferase / (S)-3-amino-2-methylpropionate transaminase / 5-aminovalerate transaminase: gabT (I6G21_04720).
* 5-Oxopentanoate <=> Glutarate. 5-Oxopentanoate + NAD+ + H2O <=> Glutarate + NADH + H+ (R02401, EC 1.2.1.20). Catalysed by succinate-semialdehyde dehydrogenase / glutarate-semialdehyde dehydrogenase: I6G21_05685, I6G21_05710, I6G21_07680.
* Glutaryl-CoA => Crotonoyl-CoA. Glutaryl-CoA + Electron-transferring flavoprotein <=> Crotonoyl-CoA + Reduced electron-transferring flavoprotein + CO2 (R02488, EC 1.3.8.6). Catalysed by glutaryl-CoA dehydrogenase: I6G21_05160.
* Crotonoyl-CoA => (S)-3-Hydroxybutanoyl-CoA. (S)-3-Hydroxybutanoyl-CoA <=> Crotonoyl-CoA + H2O (R03026, EC 4.2.1.17). Catalysed by enoyl-CoA hydratase: I6G21_05120.
* Acetoacetyl-CoA => Acetyl-CoA. 2 Acetyl-CoA <=> CoA + Acetoacetyl-CoA (R00238, EC 2.3.1.9). Catalysed by acetyl-CoA C-acetyltransferase: I6G21_05270, I6G21_09345, I6G21_09980.
* Enzyme N6-(dihydrolipoyl)lysine => Enzyme N6-(lipoyl)lysine. Enzyme N6-(dihydrolipoyl)lysine + NAD+ <=> Enzyme N6-(lipoyl)lysine + NADH + H+ (R07618, EC 1.8.1.4). Catalysed by dihydrolipoyl dehydrogenase: lpdA (I6G21_08260).
